# Protein modification > phosphorylation > protein serine/threonine phosphatase superfamily > PPP Fe-Zn-dependent phosphatase families > PP1-class phosphatase

Organism: Sequoiadendron giganteum
Source: MapMan bin assignment (PLAZA 5.0)

Genes assigned to this bin (5):
SEGI_04221, SEGI_06378, SEGI_29825, SEGI_30460, SEGI_35679

Identifier: 18.4.25.1.1
Parent bin: Protein modification > phosphorylation > protein serine/threonine phosphatase superfamily > PPP Fe-Zn-dependent phosphatase families
